Organism: Pseudobacteriovorax antillogorgiicola. Proteins placed by automatic annotation (unreviewed entries).

Member: ribonucleoside-diphosphate reductase (EC 1.17.4.1). Genes: SAMN06296036_1257 (A0A1Y6CJM6), SAMN06296036_1258 (A0A1Y6CQG3)
  a 2'-deoxyribonucleoside 5'-diphosphate + [thioredoxin]-disulfide + H2O = a ribonucleoside 5'-diphosphate + [thioredoxin]-dithiol [RHEA:23252]

Pathway: DNA replication (genetic information processing) in Pseudobacteriovorax antillogorgiicola.
